Cationic antimicrobial peptide (CAMP) resistance - Helicobacter bizzozeronii
KEGG pathway hbi01503
Organism: Helicobacter bizzozeronii (Prokaryotes > Bacteria > Campylobacterota > Helicobacter)
Derived from the reference map by orthology, which does not show that the pathway is active here.
Class: Human Diseases > Drug resistance: antimicrobial

Cationic antimicrobial peptides (CAMPs) play an important role in host defense against microbial infection and are key components of the innate immune response. These are found among all classes of life ranging from prokaryotes to humans. In addition to the natural peptides, thousands of synthetic variants have been produced. CAMPs weaken the integrity of the bacterial inner and outer membranes and subsequently kill bacterial cells. On the other hand, bacteria have developed a number of mechanisms against CAMPs. These resistance mechanisms include decreased affinity to CAMPs by substitution of anionic cell surface constituents with cationic molecules; biosynthesis and crosslinking of cell envelope components; external trapping mechanisms that bind or neutralize the CAMPs by direct secretion of proteins, or the release of CAMPs binding molecules from the host cell surface; membrane efflux pumps; and production of peptidases.

Interactions and regulation (reference wiring, genes placed by orthology):
- HBZC1_12850 [lpxA] activates KDO2-lipid A.

Genes:
- HBZC1_05590: phosphoethanolamine transferase EptA specific for the 1 phosphate group of core-lipid A [K03760; EC 2.7.8.43]
- HBZC1_06040: N-acetylmuramoyl-L-alanine amidase [K01448; EC 3.5.1.28]
- HBZC1_01610: HtrA protease/chaperone protein / Serine protease [K04771; EC 3.4.21.107]
- HBZC1_12850: acyl-[acyl-carrier-protein]--UDP-N-acetylglucosamine O-acyltransferase [K00677; EC 2.3.1.129]
